Organism: Rattus norvegicus (translated from human by orthology)
Modification: phosphorylation

Substrates and sites (the sources may list a subunit or partner of the modifying enzyme):
- Bad: Ser26 [SIGNOR; PMID 23332762]
- Cyld: Ser415 [REACH, SIGNOR, Sparser; PMID 19481526, 20347313, 21480003, 24614225, 15870263]
- Nfkbia: Ser32 [HPRD, KEA, PhosphoSite, REACH, SIGNOR, Sparser, phosphoELM; PMID 16319058, 18207244, 22435544, 9346241]; Ser36 [REACH, SIGNOR, Sparser; PMID 22435544, 9346241]
- Rela: Ser535 [SIGNOR; PMID 15489227]

Enzyme: Ikbkg